S-adenosyl-L-methionine biosynthesis in Novipirellula artificiosorum

Class: Amino-acid biosynthesis. Proteins placed by automatic annotation (unreviewed entries).

Sub-pathway: S-adenosyl-L-methionine from L-methionine
Step 1 of 1: methionine adenosyltransferase (EC 2.5.1.6). Genes: metK (Poly41_09980, A0A5C6E1G6)
  L-methionine + ATP + H2O = S-adenosyl-L-methionine + phosphate + diphosphate [RHEA:21080]
